Organism: Bifidobacterium dentium Bd1. Proteins placed by automatic annotation (unreviewed entries).

Sub-pathway: IMP from hypoxanthine
Step 1 of 1: hypoxanthine phosphoribosyltransferase (EC 2.4.2.8). Genes: hprT (BDP_0548, D2Q8T1)
  IMP + diphosphate = hypoxanthine + 5-phospho-alpha-D-ribose 1-diphosphate [RHEA:17973]
  GMP + diphosphate = guanine + 5-phospho-alpha-D-ribose 1-diphosphate [RHEA:25424]

Pathway: IMP biosynthesis via salvage pathway (purine metabolism) in Bifidobacterium dentium Bd1.
